D-ribose degradation in Penicillium italicum

Class: Carbohydrate metabolism. Proteins placed by automatic annotation (unreviewed entries).

Sub-pathway: D-ribose 5-phosphate from beta-D-ribopyranose
Step 2 of 2: ribokinase (EC 2.7.1.15). Genes: PITC_049250 (A0A0A2K9H4), PITC_059510 (A0A0A2LGM1)
  D-ribose + ATP = D-ribose 5-phosphate + ADP + H(+) [RHEA:13697]
